# Cobalamin transport and metabolism - Paenibacillus aurantius
KEGG pathway paun04980
Organism: Paenibacillus aurantius (Prokaryotes > Bacteria > Bacilli > Paenibacillus)
Projected from a reference pathway through KEGG orthologs, so not all of it need apply to this organism.
Class: Organismal Systems > Digestive system

## Interactions and regulation (reference wiring, genes placed by orthology)
Key: -> activation, -| inhibition, => induced expression, =| repressed expression, --- binding, -+- dissociation, ..> indirect effect, -/- lost interaction, ... state change.
MJA45_21770 [MMAB] -> Cob(II)alamin (binding/association)

## Genes
MJA45_21770: cob(I)yrinic acid a,c-diamide adenosyltransferase [K00798; EC 2.5.1.17]
metH (MJA45_16005): methionine synthase [K00548; EC 2.1.1.13]
